Organism: Marchantia polymorpha
Source: MapMan bin assignment (MapMan store resource 538)

Genes assigned to this bin (1):
- mapoly0028s0046

MapMan bin: Protein translocation > nucleus > nuclear pore complex (NPC) > outer ring > scaffold nucleoporin (NUP96/MOS3)
Identifier: 23.5.1.1.4
Parent bin: Protein translocation > nucleus > nuclear pore complex (NPC) > outer ring
